Path2Models BMID000000142260: Glycerophospholipid metabolism
Organism: Candidatus Nitrosopumilus koreensis AR1
1 reaction and 1 gene.
The model assigns no subsystems; reactions are grouped by the KEGG pathway of their KEGG reaction, so a group may be only a fragment of its pathway. Arrows are two-way because the pipeline did not curate directions.

- H(+) + CMP + 3-(3-sn-phosphatidyl)-sn-glycerol 1-phosphate <-> a CDP-diacylglycerol + sn-glycerol 3-phosphate(2-) in the intracellular. CDP-diacylglycerol:sn-glycerol-3-phosphate 3-phosphatidyltransferase (EC 2.7.8.5), encoded by NKOR_RS05160. KEGG R01801.